Organism: Oryza sativa ssp. indica
Source: MapMan bin assignment (PLAZA 5.0)

Genes assigned to this bin (1):
- OsR498G0714848000.01

MapMan bin: Cellular respiration > oxidative phosphorylation > ATP synthase complex > assembly > chaperone (ATP12)
Identifier: 2.4.6.3.3
Parent bin: Cellular respiration > oxidative phosphorylation > ATP synthase complex > assembly
